One subsystem of 10090 (GEMsforTrophicLevels), a genome-scale metabolic model of Mus musculus: 34 reactions and 11 genes.

1. HMR_2117, EC 1.14.13.-
   H+ + NADPH + O2 + vitamin D3 -> calcidiol + H2O + NADP+  (mitochondria)
   Genes: Cyp2e1 or Cyp27a1
   Evidence: PMID 7937829

2. HMR_2130, EC 1.14.13.-
   23s,25-dihydroxyvitamin D3 + H2O + NADP+ <-> calcidiol + H+ + NADPH + O2  (mitochondria)
   Genes: Coq6 or Cyp2e1 or ENSMUSG00000031640 or Cyp4v3
   Evidence: PMID 11012668

3. HMR_2138, EC 1.14.13.126
   calcidiol + H+ + NADPH + O2 -> (24R)-24,25-dihydroxycalciol + H2O + NADP+  (mitochondria)
   Genes: Cyp24a1
   Evidence: PMID 12466393, 12485911

4. HMR_2140, EC 1.14.13.126
   (24R)-24,25-dihydroxycalciol + H+ + NADH + O2 -> calcitetrol + H2O + NAD+  (mitochondria)
   Genes: Cyp24a1

5. HMR_2143, EC 1.14.13.-
   calcitetrol + H+ + NADPH + O2 -> 24-oxo-1alpha,25-dihydroxyvitamin D3 + 2 H2O + NADP+  (mitochondria)
   Genes: Coq6 or Cyp2e1 or ENSMUSG00000031640 or Cyp4v3

6. HMR_2145, EC 1.14.13.-
   24-oxo-1alpha,25-dihydroxyvitamin D3 + H+ + NADPH + O2 -> 24-oxo-1alpha,23,25-trihydroxyvitamin D3 + H2O + NADP+  (mitochondria)
   Genes: Coq6 or Cyp2e1 or ENSMUSG00000031640 or Cyp4v3
   Evidence: PMID 11012668

7. HMR_8006
   (24R)-24,25-dihydroxycalciol + H+ + NADPH + O2 -> calcitetrol + H2O + NADP+  (mitochondria)

8. RE1309, EC 3.4.24.16
   (24R)-24,25-dihydroxycalciol + H+ + NADH + O2 -> 23S,25,26-trihydroxyvitamin D3 + H2O + NAD+  (mitochondria)
   Genes: Cyp24a1
   Evidence: PMID 11012668

9. HMR_2134, EC 1.14.13.-
   23S,25,26-trihydroxyvitamin D3 + O2 -> 25-hydroxyvitamin D3-26,23-lactol + H2O2  (mitochondria)
   Genes: Coq6 or Cyp2e1 or ENSMUSG00000031640 or Cyp4v3
   Evidence: PMID 11012668

10. HMR_2136, EC 1.14.13.-
   25-hydroxyvitamin D3-26,23-lactol + O2 -> 25-hydroxyvitamin D3-26,23-lactone + H2O2  (mitochondria)
   Genes: Coq6 or Cyp2e1 or ENSMUSG00000031640 or Cyp4v3
   Evidence: PMID 11012668

11. HMR_8008
   calcidiol + H+ + NADPH + O2 -> calcitriol + H2O + NADP+  (mitochondria)
   Genes: Cyp27b1 and Cubn and Lrp2 and Gc

12. HMR_2132, EC 1.14.13.-
   23s,25-dihydroxyvitamin D3 + H+ + NADH + O2 -> 23S,25,26-trihydroxyvitamin D3 + H2O + NAD+  (mitochondria)
   Genes: Coq6 or Cyp2e1 or ENSMUSG00000031640 or Cyp4v3
   Evidence: PMID 11012668

13. HMR_7996, EC 1.14.13.15
   H+ + NADPH + O2 + vitamin D2 -> 25-hydroxyvitamin D2 + H2O + NADP+  (mitochondria)
   Genes: Cyp27a1

14. HMR_7999, EC 1.14.13.126
   25-hydroxyvitamin D2 + H+ + NADPH + O2 -> 24R,25-dihyoxyvitamin D2 + H2O + NADP+  (mitochondria)
   Genes: Cyp24a1

15. HMR_8003
   24R,25-dihyoxyvitamin D2 + H+ + NADPH + O2 -> 1-alpha,24R,25-trihydroxyvitamin D2 + H2O + NADP+  (mitochondria)

16. HMR_8004
   25-hydroxyvitamin D2 + H+ + NADPH + O2 -> 1-alpha,25-dihydroxyvitamin D2 + H2O + NADP+  (mitochondria)
   Genes: Cyp27b1 and Cubn and Lrp2 and Gc

17. HMR_8005
   1-alpha,25-dihydroxyvitamin D2 + H+ + NADPH + O2 -> 1-alpha,24R,25-trihydroxyvitamin D2 + H2O + NADP+  (mitochondria)

18. HMR_8012
   lumisterol 3 <-> previtamin D3  (cytosol)

19. HMR_8011
   previtamin D3 <-> provitamin D3  (cytosol)

20. HMR 2114
   provitamin D3 -> vitamin D3  (cytosol)

21. HMR_2115, EC 1.14.13.159
   H+ + NADPH + O2 + vitamin D3 -> calcidiol + H2O + NADP+  (cytosol)
   Genes: Cyp2r1
   Evidence: PMID 15465040, 7937829

22. HMR_2118, EC 1.14.13.13
   calcidiol + H+ + NADPH + O2 -> calcitriol + H2O + NADP+  (cytosol)
   Genes: Cyp27b1 and Cubn and Lrp2 and Gc
   Evidence: PMID 11856765, 12855575

23. HMR_2129, EC 1.14.13.-
   calcidiol + H+ + NADPH + O2 -> 23s,25-dihydroxyvitamin D3 + H2O + NADP+  (cytosol)
   Genes: Coq6 or Cyp2e1 or ENSMUSG00000031640 or Cyp4v3
   Evidence: PMID 11012668

24. HMR_2131, EC 1.14.13.-
   23s,25-dihydroxyvitamin D3 + H+ + NADH + O2 -> 23S,25,26-trihydroxyvitamin D3 + H2O + NAD+  (cytosol)
   Genes: Coq6 or Cyp2e1 or ENSMUSG00000031640 or Cyp4v3
   Evidence: PMID 11012668

25. HMR_2133, EC 1.14.13.-
   23S,25,26-trihydroxyvitamin D3 + O2 -> 25-hydroxyvitamin D3-26,23-lactol + H2O2  (cytosol)
   Genes: Coq6 or Cyp2e1 or ENSMUSG00000031640 or Cyp4v3
   Evidence: PMID 11012668

26. HMR_2135, EC 1.14.13.-
   25-hydroxyvitamin D3-26,23-lactol + O2 -> 25-hydroxyvitamin D3-26,23-lactone + H2O2  (cytosol)
   Genes: Coq6 or Cyp2e1 or ENSMUSG00000031640 or Cyp4v3
   Evidence: PMID 11012668

27. HMR_2137, EC 1.14.13.126
   calcidiol + H+ + NADPH + O2 -> (24R)-24,25-dihydroxycalciol + H2O + NADP+  (cytosol)
   Genes: Cyp24a1
   Evidence: PMID 12466393, 12485911

28. HMR_2139, EC 1.14.13.126
   (24R)-24,25-dihydroxycalciol + H+ + NADH + O2 -> calcitetrol + H2O + NAD+  (cytosol)
   Genes: Cyp24a1

29. HMR_2142, EC 1.14.13.-
   calcitetrol + H+ + NADPH + O2 -> 24-oxo-1alpha,25-dihydroxyvitamin D3 + 2 H2O + NADP+  (cytosol)
   Genes: Coq6 or Cyp2e1 or ENSMUSG00000031640 or Cyp4v3

30. HMR_2144, EC 1.14.13.-
   24-oxo-1alpha,25-dihydroxyvitamin D3 + H+ + NADPH + O2 -> 24-oxo-1alpha,23,25-trihydroxyvitamin D3 + H2O + NADP+  (cytosol)
   Genes: Coq6 or Cyp2e1 or ENSMUSG00000031640 or Cyp4v3
   Evidence: PMID 11012668

31. HMR_8014
   previtamin D3 <-> vitamin D3  (cytosol)

32. HMR_8013
   previtamin D3 <-> tachysterol 3  (cytosol)

33. RE3144, EC 2.3.1.16
   NADPH + O2 + 24,25,26,27-Tetranor-23-Oxo-Hydroxyvitamin D3 -> calcitroic acid + H2O + NADP+  (cytosol)
   Evidence: PMID 11012668

34. RE3144
   NADPH + O2 + 24,25,26,27-Tetranor-23-Oxo-Hydroxyvitamin D3 -> calcitroic acid + H2O + NADP+  (mitochondria)
   Genes: Cyp24a1
   Evidence: PMID 11012668

Genes: Cyp2r1, Cyp2e1, Cyp27a1, Cyp27b1, Cubn, Lrp2, Gc, Coq6, ENSMUSG00000031640, Cyp4v3, Cyp24a1

Subsystem: Vitamin D metabolism